Organism: Manihot esculenta
Source: MapMan bin assignment (MapMan store resource 540)

Genes assigned to this bin (1):
- LOC110609160 (auxin transport protein BIG)

MapMan bin: Phytohormone action > auxin > transport > polar auxin transport system > regulatory protein (BIG)
Identifier: 11.2.4.1.3
Parent bin: Phytohormone action > auxin > transport > polar auxin transport system
